Organism: Homo sapiens
Evidence: text mining, prediction, high-throughput screens or automatic expansion of pathway diagrams; not curated as such by hand

Text-mined or predicted regulation:
Transcription factors without a cited paper, each regulates transcription of [this gene product]: CEBPA, CTCF, EGR1, ESR1, FOS, GATA2, GATA3, HNF4A, STAT1, TFAP2C [PAZAR, DoRothEA confidence D]; FOXA1 [ARACNe-GTEx, PAZAR, DoRothEA confidence D]; HES1, HINFP, SATB1 [ReMap, DoRothEA confidence D]; RUNX1 [JASPAR, PAZAR, DoRothEA confidence C]

Target: CLDN10
Identifier: P78369
Protein name: Claudin-10